Pyridoxine 5'-phosphate biosynthesis in Lentzea flaviverrucosa

Class: Cofactor biosynthesis. Proteins placed by automatic annotation (unreviewed entries).

Sub-pathway: pyridoxine 5'-phosphate from D-erythrose 4-phosphate
Step 3 of 5: phosphoserine transaminase (EC 2.6.1.52). Genes: serC (SAMN05216195_104137, A0A1H9LXZ7)
  O-phospho-L-serine + 2-oxoglutarate = 3-phosphooxypyruvate + L-glutamate [RHEA:14329]
  4-(phosphooxy)-L-threonine + 2-oxoglutarate = (R)-3-hydroxy-2-oxo-4-phosphooxybutanoate + L-glutamate [RHEA:16573]
